Hyaluronan biosynthesis in Oncorhynchus mykiss

Class: Glycan biosynthesis. Proteins placed by automatic annotation (unreviewed entries).

Member: hyaluronan synthase (EC 2.4.1.212). Genes: has2 (A0A8K9V5D2)
  [hyaluronan](n) + UDP-N-acetyl-alpha-D-glucosamine = N-acetyl-beta-D-glucosaminyl-(1->4)-[hyaluronan](n) + UDP + H(+) [RHEA:20465]
  N-acetyl-beta-D-glucosaminyl-(1->4)-[hyaluronan](n) + UDP-alpha-D-glucuronate = [hyaluronan](n+1) + UDP + H(+) [RHEA:12528]
